A KEGG organism pathway
Organism: Bacillus aerius (Prokaryotes > Bacteria > Bacilli > Bacillus)
Projected from a reference pathway through KEGG orthologs, so not all of it need apply to this organism.

## Reaction sequence 1
1) D-Fructose 6-phosphate => D-Glucosamine 6-phosphate. L-Glutamine + D-Fructose 6-phosphate <=> L-Glutamate + D-Glucosamine 6-phosphate (R00768, EC 2.6.1.16). Catalysed by glutamine---fructose-6-phosphate transaminase (isomerizing): glmS (RE735_18005).
2) D-Glucosamine 6-phosphate <=> alpha-D-Glucosamine 1-phosphate. alpha-D-Glucosamine 1-phosphate <=> D-Glucosamine 6-phosphate (R02060, EC 5.4.2.10). Catalysed by phosphoglucosamine mutase: glmM (RE735_18010).
3) alpha-D-Glucosamine 1-phosphate => N-Acetyl-alpha-D-glucosamine 1-phosphate. Acetyl-CoA + alpha-D-Glucosamine 1-phosphate <=> CoA + N-Acetyl-alpha-D-glucosamine 1-phosphate (R05332, EC 2.3.1.157). Catalysed by bifunctional UDP-N-acetylglucosamine pyrophosphorylase / glucosamine-1-phosphate N-acetyltransferase: glmU (RE735_00180).
4) N-Acetyl-alpha-D-glucosamine 1-phosphate => UDP-N-acetyl-alpha-D-glucosamine. UTP + N-Acetyl-alpha-D-glucosamine 1-phosphate <=> Diphosphate + UDP-N-acetyl-alpha-D-glucosamine (R00416, EC 2.7.7.23). Catalysed by bifunctional UDP-N-acetylglucosamine pyrophosphorylase / glucosamine-1-phosphate N-acetyltransferase: glmU.
5) UDP-N-acetyl-alpha-D-glucosamine => UDP-N-acetyl-3-(1-carboxyvinyl)-D-glucosamine. Phosphoenolpyruvate + UDP-N-acetyl-alpha-D-glucosamine <=> UDP-N-acetyl-3-(1-carboxyvinyl)-D-glucosamine + Orthophosphate (R00660, EC 2.5.1.7). Catalysed by UDP-N-acetylglucosamine 1-carboxyvinyltransferase: RE735_02455, murA (RE735_02615).
6) UDP-N-acetyl-3-(1-carboxyvinyl)-D-glucosamine => UDP-N-acetylmuramate. UDP-N-acetylmuramate + NAD+ <=> UDP-N-acetyl-3-(1-carboxyvinyl)-D-glucosamine + NADH + H+ (R03191, EC 1.3.1.98). Catalysed by UDP-N-acetylmuramate dehydrogenase: murB (RE735_12255). Alternatively: UDP-N-acetylmuramate + NADP+ <=> UDP-N-acetyl-3-(1-carboxyvinyl)-D-glucosamine + NADPH + H+ (R03192, EC 1.3.1.98). Catalysed by UDP-N-acetylmuramate dehydrogenase: murB.

## Reaction sequence 2
1) alpha-D-Glucose => alpha-D-Glucose 6-phosphate. ATP + alpha-D-Glucose <=> ADP + alpha-D-Glucose 6-phosphate (R01786, EC 2.7.1.2). Catalysed by glucokinase: RE735_08620.
2) alpha-D-Glucose 6-phosphate <=> D-Glucose 1-phosphate. D-Glucose 1-phosphate <=> alpha-D-Glucose 6-phosphate (R00959, EC 5.4.2.2). Catalysed by phosphoglucomutase: RE735_14790.
3) D-Glucose 1-phosphate <=> UDP-glucose. UTP + D-Glucose 1-phosphate <=> Diphosphate + UDP-glucose (R00289, EC 2.7.7.9). Catalysed by UTP--glucose-1-phosphate uridylyltransferase: galU (RE735_03030), galU (RE735_10665).

## Reaction sequence 3
1) alpha-D-Galactose => alpha-D-Galactose 1-phosphate. ATP + alpha-D-Galactose <=> ADP + alpha-D-Galactose 1-phosphate (R01092, EC 2.7.1.6). Catalysed by galactokinase: RE735_01940.
2) alpha-D-Galactose 1-phosphate <=> UDP-alpha-D-galactose. UDP-glucose + alpha-D-Galactose 1-phosphate <=> D-Glucose 1-phosphate + UDP-alpha-D-galactose (R00955, EC 2.7.7.12). Catalysed by UDPglucose--hexose-1-phosphate uridylyltransferase: galT (RE735_01950).

## Further reactions
UDP-glucose => UDP-glucuronate. UDP-glucose + H2O + 2 NAD+ <=> UDP-glucuronate + 2 NADH + 2 H+ (R00286, EC 1.1.1.22). Catalysed by UDPglucose 6-dehydrogenase: RE735_02800, RE735_03085.
D-Fructose 6-phosphate <=> D-Mannose 6-phosphate. D-Mannose 6-phosphate <=> D-Fructose 6-phosphate (R00772, EC 5.3.1.8). Catalysed by mannose-6-phosphate isomerase: manA (RE735_02980).
UDP-glucose <=> UDP-alpha-D-galactose (R00291, EC 5.1.3.2). Catalysed by UDP-glucose 4-epimerase: galE (RE735_01945), RE735_03090.
D-Glucosamine 6-phosphate => D-Fructose 6-phosphate. D-Glucosamine 6-phosphate + H2O <=> D-Fructose 6-phosphate + Ammonia (R00765, EC 3.5.99.6). Catalysed by glucosamine-6-phosphate deaminase: nagB (RE735_03405).
UDP-N-acetyl-alpha-D-glucosamine <=> UDP-N-acetyl-D-mannosamine (R00420, EC 5.1.3.14). Catalysed by UDP-N-acetylglucosamine 2-epimerase (non-hydrolysing): wecB (RE735_03035).
N-Acetyl-D-glucosamine 6-phosphate => D-Glucosamine 6-phosphate. N-Acetyl-D-glucosamine 6-phosphate + H2O <=> D-Glucosamine 6-phosphate + Acetate (R02059, EC 3.5.1.25). Catalysed by N-acetylglucosamine-6-phosphate deacetylase: nagA (RE735_03410).
N-Acetyl-D-glucosamine => N-Acetyl-D-glucosamine 6-phosphate. Protein N(pi)-phospho-L-histidine + N-Acetyl-D-glucosamine <=> Protein histidine + N-Acetyl-D-glucosamine 6-phosphate (R05199, EC 2.7.1.193). Catalysed by sugar PTS system EIIA component: RE735_09935; N-acetylglucosamine PTS system EIICBA or EIICB component: nagE (RE735_15630).
Chitobiose => N-Acetyl-D-glucosamine. Chitobiose + H2O <=> 2 N-Acetyl-D-glucosamine (R00022, EC 3.2.1.52). Catalysed by beta-N-acetylhexosaminidase: RE735_18085.
N-Acetylmuramic acid 6-phosphate <=> N-Acetyl-D-glucosamine 6-phosphate. (R)-Lactate + N-Acetyl-D-glucosamine 6-phosphate <=> N-Acetylmuramic acid 6-phosphate + H2O (R08555, EC 4.2.1.126). Catalysed by N-acetylmuramic acid 6-phosphate etherase: murQ (RE735_18065).
N-Acetylmuramate => N-Acetylmuramic acid 6-phosphate. N-Acetylmuramate + Protein N(pi)-phospho-L-histidine <=> N-Acetylmuramic acid 6-phosphate + Protein histidine (R08559, EC 2.7.1.192). Catalysed by sugar PTS system EIIA component: RE735_09935.
alpha-D-Glucose 6-phosphate <=> beta-D-Fructose 6-phosphate (R02740, EC 5.3.1.9). Catalysed by glucose-6-phosphate isomerase: RE735_04870.
alpha-D-Glucose 6-phosphate <=> D-Fructose 6-phosphate (R13199, EC 5.3.1.9). Catalysed by glucose-6-phosphate isomerase: RE735_04870.
D-Glucose 1-phosphate <=> CDP-glucose. CTP + D-Glucose 1-phosphate <=> Diphosphate + CDP-glucose (R00956, EC 2.7.7.33). Catalysed by glucose-1-phosphate cytidylyltransferase: rfbF (RE735_15820).
D-Glucose 1-phosphate => dTDP-glucose. dTTP + D-Glucose 1-phosphate <=> Diphosphate + dTDP-glucose (R02328, EC 2.7.7.24). Catalysed by glucose-1-phosphate thymidylyltransferase: RE735_02140.
Arabinan => L-Arabinose. Arabinan + H2O <=> Arabinan + L-Arabinose (R01762, EC 3.2.1.55). Catalysed by alpha-L-arabinofuranosidase: RE735_06835; arabinoxylan arabinofuranohydrolase: RE735_10790.
D-Fructose => D-Fructose 6-phosphate. ATP + D-Fructose <=> ADP + D-Fructose 6-phosphate (R00760, EC 2.7.1.4). Catalysed by fructokinase: RE735_03980, RE735_17730.
D-Glucose => alpha-D-Glucose 6-phosphate. Protein N(pi)-phospho-L-histidine + D-Glucose <=> Protein histidine + alpha-D-Glucose 6-phosphate (R02738, EC 2.7.1.199). Catalysed by sugar PTS system EIIA component: RE735_09935; glucose PTS system EIICBA or EIICB component: ptsG (RE735_12975).

This pathway is Amino sugar and nucleotide sugar metabolism - Bacillus aerius.
KEGG pathway baei00520
Class: Metabolism > Glycan biosynthesis and metabolism

## Modules complete in this genome
UDP-Glc biosynthesis, Glc => UDP-Glc (M00549)
UDP-Gal biosynthesis, Gal => UDP-Gal (M00554)
UDP-GlcNAc biosynthesis, prokaryotes, Fru-6P => UDP-GlcNAc (M00909)
UDP-MurNAc biosynthesis, Fru-6P => UDP-MurNAc (M00995)
